Glycerophospholipid metabolism in Latilactobacillus sakei subsp. sakei 23K
Subsystem of KBase model GCF_000026065.1, a genome-scale metabolic model of Latilactobacillus sakei subsp. sakei 23K. It holds 86 reactions and 13 genes.
The model file names no subsystems; reactions are grouped by the subsystem or pathway that their identifiers have in BiGG, VMH, KEGG or MetaCyc, so a group may be only a fragment of its pathway.

reaction | equation | compartment | EC | gene rule | PMID
Lysophospholipase L1 (2-acylglycerophosphoethanolamine, n-C16:1) (periplasm) | H2O + 1-Acyl-sn-glycero-3-phosphoethanolamine hexadec-9-enoyl ⇌ H+ + Glycerophosphoethanolamine + hexadecenoate | cytosol | 3.1.1.5 | LCA_RS07070 | -
Lysophospholipase L2 (2-acylglycerophosphoethanolamine, n-C12:0) | H2O + 2-Acyl-sn-glycero-3-phosphoethanolamine dodecanoyl ⇌ H+ + Glycerophosphoethanolamine + ddca | cytosol | 3.1.1.5 | LCA_RS07070 | -
Lysophospholipase L1 (2-acylglycerophosphoethanolamine, n-C18:1) (periplasm) | H2O + L-2-Lysophosphatidylethanolamine ⇌ H+ + Glycerophosphoethanolamine + octadecenoate | cytosol | 3.1.1.5 | LCA_RS07070 | -
Lysophospholipase L2 (2-acylglycerophosphoethanolamine, n-C16:0) | H2O + 2-Acyl-sn-glycero-3-phosphoethanolamine (n-C16:0) ⇌ H+ + Palmitate + Glycerophosphoethanolamine | cytosol | 3.1.1.5 | LCA_RS07070 | -
Lysophospholipase L1 (2-acylglycerophosphotidate, n-C16:0) (periplasm) | H2O + 1-hexadecanoyl-sn-glycerol 3-phosphate ⇌ 2 H+ + Glycerol-3-phosphate + Palmitate | cytosol | 3.1.1.5 | LCA_RS07070 | -
Lysophospholipase L2 (2-acylglycerophosphotidate, n-C12:0) | H2O + 2-dodecanoyl-sn-glycerol 3-phosphate ⇌ 2 H+ + Glycerol-3-phosphate + ddca | cytosol | 3.1.1.5 | LCA_RS07070 | -
Lysophospholipase L1 (2-acylglycerophosphotidate, n-C12:0) (periplasm) | H2O + 1-dodecanoyl-sn-glycerol 3-phosphate ⇌ H+ + Glycerol-3-phosphate + ddca | cytosol | 3.1.1.5 | LCA_RS07070 | -
Lysophospholipase L2 (2-acylglycerophosphotidate, n-C18:1) | H2O + 2-octadec-11-enoyl-sn-glycerol 3-phosphate ⇌ 2 H+ + Glycerol-3-phosphate + octadecenoate | cytosol | 3.1.1.5 | LCA_RS07070 | -
Glycerophosphodiester phosphodiesterase (Glycerophosphoglycerol) | H2O + Glycerophosphoglycerol ⇌ H+ + Glycerol-3-phosphate + Glycerol | cytosol | 3.1.4.46 | LCA_RS02040 and LCA_RS01135 and LCA_RS02980 | -
Lysophospholipase L1 (2-acylglycerophosphotidate, n-C18:1) (periplasm) | H2O + 1-octadec-11-enoyl-sn-glycerol 3-phosphate ⇌ 2 H+ + Glycerol-3-phosphate + octadecenoate | cytosol | 3.1.1.5 | LCA_RS07070 | -
sn-Glycerol-3-phosphate:NADP+ 2-oxidoreductase | NADP + Glycerol-3-phosphate ⇌ NADPH + H+ + Glycerone-phosphate | cytosol | 1.1.1.94 | LCA_RS02670 | -
sn-Glycerol-3-phosphate:NAD+ 2-oxidoreductase | NAD + Glycerol-3-phosphate ⇌ NADH + H+ + Glycerone-phosphate | cytosol | 1.1.1.8, 1.1.1.94 | LCA_RS02670 | -
sn-Glycerol-3-phosphate:(acceptor) 2-oxidoreductase | FAD + H+ + Glycerol-3-phosphate ⇌ Glycerone-phosphate + FADH2 | cytosol | 1.1.5.3, 1.1.99.5 | LCA_RS03300 | -
glycerol-3-phosphate acyltransferase (C18:0) | H+ + Glycerol-3-phosphate + Octadecanoyl-ACP → ACP + 1-octadecanoyl-sn-glycerol 3-phosphate | cytosol | 2.3.1.15 | LCA_RS04890 and LCA_RS03540 | -
Lysophospholipase L1 (2-acylglycerophosphotidate, n-C18:0) (periplasm) | H2O + 1-octadecanoyl-sn-glycerol 3-phosphate ⇌ H+ + Glycerol-3-phosphate + ocdca | cytosol | 3.1.1.5 | LCA_RS07070 | -
Phosphatidylglycerol synthase (n-C16:0) | Glycerol-3-phosphate + CDP-1,2-dihexadecanoylglycerol ⇌ CMP + Phosphatidylglycerophosphate dihexadecanoyl | cytosol | 2.7.8.5 | LCA_RS02520 | -
Phosphatidylglycerol synthase (n-C18:1) | Glycerol-3-phosphate + CDP-1,2-dioctadec-11-enoylglycerol ⇌ CMP + Phosphatidylglycerophosphate dioctadec-11-enoyl | cytosol | 2.7.8.5 | LCA_RS02520 | -
Lysophospholipase L2 (2-acylglycerophosphotidate, n-C18:0) | H2O + 2-octadecanoyl-sn-glycerol 3-phosphate ⇌ 2 H+ + Glycerol-3-phosphate + ocdca | cytosol | 3.1.1.5 | LCA_RS07070 | -
Lysophospholipase L2 (2-acylglycerophosphotidate, n-C16:1) | H2O + 2-hexadec-9-enoyl-sn-glycerol 3-phosphate ⇌ 2 H+ + Glycerol-3-phosphate + hexadecenoate | cytosol | 3.1.1.5 | LCA_RS07070 | -
glycerol-3-phosphate acyltransferase (C12:0) | Glycerol-3-phosphate + Dodecanoyl-ACP → ACP + 1-dodecanoyl-sn-glycerol 3-phosphate | cytosol | 2.3.1.15 | LCA_RS04890 and LCA_RS03540 | -
1-tetradecanoyl-sn-glycerol 3-phosphate O-acyltransferase (n-C12:0) | H+ + Dodecanoyl-ACP + 1-dodecanoyl-sn-glycerol 3-phosphate → ACP + 1,2-didodecanoyl-sn-glycerol 3-phosphate | cytosol | 2.3.1.51 | LCA_RS06300 | -
CDP-diacylglycerol synthetase (n-C12:0) | CTP + 1,2-didodecanoyl-sn-glycerol 3-phosphate ⇌ PPi + H+ + CDP-1,2-didodecanoylglycerol | cytosol | 2.7.7.41 | LCA_RS06255 | -
Phosphatidylglycerol synthase (n-C12:0) | Glycerol-3-phosphate + CDP-1,2-didodecanoylglycerol ⇌ CMP + Phosphatidylglycerophosphate didodecanoyl | cytosol | 2.7.8.5 | LCA_RS02520 | -
diacylglycerol kinase (n-C12:0) | ATP + 1,2-Diacyl-sn-glycerol didodecanoyl ⇌ ADP + 1,2-didodecanoyl-sn-glycerol 3-phosphate | cytosol | 2.7.1.107 | LCA_RS04405 | -
Phosphatidylglycerol synthase (n-C18:0) | Glycerol-3-phosphate + CDP-1,2-dioctadecanoylglycerol ⇌ CMP + Phosphatidylglycerophosphate dioctadecanoyl | cytosol | 2.7.8.5 | LCA_RS02520 | -
Lysophospholipase L2 (2-acylglycerophosphotidate, n-C16:0) | H2O + 2-hexadecanoyl-sn-glycerol 3-phosphate ⇌ 2 H+ + Glycerol-3-phosphate + Palmitate | cytosol | 3.1.1.5 | LCA_RS07070 | -
glycerol-3-phosphate acyltransferase (C14:0) | Glycerol-3-phosphate + Myristoyl-ACP → ACP + 1-tetradecanoyl-sn-glycerol 3-phosphate | cytosol | 2.3.1.15 | LCA_RS04890 and LCA_RS03540 | -
1-tetradecanoyl-sn-glycerol 3-phosphate O-acyltransferase (n-C14:0) | H+ + Myristoyl-ACP + 1-tetradecanoyl-sn-glycerol 3-phosphate → ACP + 1,2-ditetradecanoyl-sn-glycerol 3-phosphate | cytosol | 2.3.1.51 | LCA_RS06300 | -
CDP-diacylglycerol synthetase (n-C14:0) | CTP + 1,2-ditetradecanoyl-sn-glycerol 3-phosphate ⇌ PPi + H+ + CDP-1,2-ditetradecanoylglycerol | cytosol | 2.7.7.41 | LCA_RS06255 | -
Phosphatidylglycerol synthase (n-C14:0) | Glycerol-3-phosphate + CDP-1,2-ditetradecanoylglycerol ⇌ CMP + Phosphatidylglycerophosphate ditetradecanoyl | cytosol | 2.7.8.5 | LCA_RS02520 | -
diacylglycerol kinase (n-C14:0) | ATP + 1,2-Diacyl-sn-glycerol ditetradecanoyl ⇌ ADP + 1,2-ditetradecanoyl-sn-glycerol 3-phosphate | cytosol | 2.7.1.107 | LCA_RS04405 | -
Lysophospholipase L1 (2-acylglycerophosphotidate, n-C14:0) (periplasm) | H2O + 1-tetradecanoyl-sn-glycerol 3-phosphate ⇌ H+ + Glycerol-3-phosphate + Myristic acid | cytosol | 3.1.1.5 | LCA_RS07070 | -
glycerol-3-phosphate acyltransferase (C18:1) | 2 H+ + Glycerol-3-phosphate + Octadecenoyl-ACP → ACP + 1-octadec-11-enoyl-sn-glycerol 3-phosphate | cytosol | 2.3.1.15 | LCA_RS04890 and LCA_RS03540 | -
1-octadec-7-enoyl-sn-glycerol 3-phosphate O-acyltransferase (n-C18:1) | H+ + Octadecenoyl-ACP + 1-octadec-11-enoyl-sn-glycerol 3-phosphate → ACP + 1,2-dioctadec-11-enoyl-sn-glycerol 3-phosphate | cytosol | 2.3.1.51 | LCA_RS06300 | -
diacylglycerol kinase (n-C18:1) | ATP + 1,2-Diacyl-sn-glycerol dioctadec-11-enoyl ⇌ ADP + 1,2-dioctadec-11-enoyl-sn-glycerol 3-phosphate | cytosol | 2.7.1.107 | LCA_RS04405 | -
CDP-diacylglycerol synthetase (n-C18:1) | CTP + 1,2-dioctadec-11-enoyl-sn-glycerol 3-phosphate ⇌ PPi + H+ + CDP-1,2-dioctadec-11-enoylglycerol | cytosol | 2.7.7.41 | LCA_RS06255 | -
Phosphatidylglycerol synthase (n-C14:1) | Glycerol-3-phosphate + CDP-1,2-ditetradec-7-enoylglycerol ⇌ CMP + Phosphatidylglycerophosphate ditetradec-7-enoyl | cytosol | 2.7.8.5 | LCA_RS02520 | -
sn-Glycero-3-phosphoethanolamine glycerophosphohydrolase | H2O + Glycerophosphoethanolamine ⇌ H+ + Glycerol-3-phosphate + Aminoethanol | cytosol | 3.1.4.2, 3.1.4.46 | LCA_RS02040 and LCA_RS01135 and LCA_RS02980 | -
CTP:sn-glycerol-3-phosphate cytidylyltransferase | CTP + Glycerol-3-phosphate ⇌ PPi + CDPglycerol | cytosol | 2.7.7.39 | LCA_RS07825 | -
Lysophospholipase L2 (2-acylglycerophosphotidate, n-C14:0) | H2O + 2-tetradecanoyl-sn-glycerol 3-phosphate ⇌ 2 H+ + Glycerol-3-phosphate + Myristic acid | cytosol | 3.1.1.5 | LCA_RS07070 | -
glycerol-3-phosphate acyltransferase (C14:1) | 2 H+ + Glycerol-3-phosphate + Tetradecenoyl-ACP → ACP + 1-tetradec-7-enoyl-sn-glycerol 3-phosphate | cytosol | 2.3.1.15 | LCA_RS04890 and LCA_RS03540 | -
Lysophospholipase L1 (2-acylglycerophosphotidate, n-C14:1) (periplasm) | H2O + 1-tetradec-7-enoyl-sn-glycerol 3-phosphate → 2 H+ + Glycerol-3-phosphate + tetradecenoate | cytosol | 3.1.1.5 | LCA_RS07070 | -
glycerol-3-phosphate acyltransferase (C16:1) | 2 H+ + Glycerol-3-phosphate + Hexadecenoyl-ACP → ACP + 1-hexadec-9-enoyl-sn-glycerol 3-phosphate | cytosol | 2.3.1.15 | LCA_RS04890 and LCA_RS03540 | -
1-hexadec-7-enoyl-sn-glycerol 3-phosphate O-acyltransferase (n-C16:1) | H+ + Hexadecenoyl-ACP + 1-hexadec-9-enoyl-sn-glycerol 3-phosphate → ACP + 1,2-dihexadec-9-enoyl-sn-glycerol 3-phosphate | cytosol | 2.3.1.51 | LCA_RS06300 | -
CDP-diacylglycerol synthetase (n-C16:1) | CTP + 1,2-dihexadec-9-enoyl-sn-glycerol 3-phosphate ⇌ PPi + H+ + CDP-1,2-dihexadec-9-enoylglycerol | cytosol | 2.7.7.41 | LCA_RS06255 | -
Phosphatidylglycerol synthase (n-C16:1) | Glycerol-3-phosphate + CDP-1,2-dihexadec-9-enoylglycerol ⇌ CMP + Phosphatidylglycerophosphate dihexadec-9-enoyl | cytosol | 2.7.8.5 | LCA_RS02520 | -
diacylglycerol kinase (n-C16:1) | ATP + 1,2-Diacyl-sn-glycerol dihexadec-9-enoyl ⇌ ADP + 1,2-dihexadec-9-enoyl-sn-glycerol 3-phosphate | cytosol | 2.7.1.107 | LCA_RS04405 | -
Lysophospholipase L1 (2-acylglycerophosphotidate, n-C16:1) (periplasm) | H2O + 1-hexadec-9-enoyl-sn-glycerol 3-phosphate ⇌ 2 H+ + Glycerol-3-phosphate + hexadecenoate | cytosol | 3.1.1.5 | LCA_RS07070 | -
glycerol-3-phosphate acyltransferase (C16:0) | 2 H+ + Glycerol-3-phosphate + Palmitoyl-ACP → ACP + 1-hexadecanoyl-sn-glycerol 3-phosphate | cytosol | 2.3.1.15 | LCA_RS04890 and LCA_RS03540 | -
1-hexadecanoyl-sn-glycerol 3-phosphate O-acyltransferase (n-C16:0) | H+ + Palmitoyl-ACP + 1-hexadecanoyl-sn-glycerol 3-phosphate → ACP + 1,2-dihexadecanoyl-sn-glycerol 3-phosphate | cytosol | 2.3.1.51 | LCA_RS06300 | -
diacylglycerol kinase (n-C16:0) | ATP + 1,2-Diacyl-sn-glycerol dihexadecanoyl ⇌ ADP + 1,2-dihexadecanoyl-sn-glycerol 3-phosphate | cytosol | 2.7.1.107 | LCA_RS04405 | -
CDP-diacylglycerol synthetase (n-C16:0) | CTP + 1,2-dihexadecanoyl-sn-glycerol 3-phosphate ⇌ PPi + H+ + CDP-1,2-dihexadecanoylglycerol | cytosol | 2.7.7.41 | LCA_RS06255 | -
Lysophospholipase L1 (2-acylglycerophosphoglycerol, n-C16:1) (periplasm) | H2O + 1-Acyl-sn-glycero-3-phosphoglycerol hexadec-9-enoyl ⇌ H+ + Glycerophosphoglycerol + hexadecenoate | cytosol | 3.1.1.5 | LCA_RS07070 | -
Lysophospholipase L2 (2-acylglycerophosphoglycerol, n-C12:0) | H2O + 2-Acyl-sn-glycero-3-phosphoglycerol dodecanoyl ⇌ H+ + ddca + Glycerophosphoglycerol | cytosol | 3.1.1.5 | LCA_RS07070 | -
Lysophospholipase L1 (2-acylglycerophosphoethanolamine, n-C12:0) (periplasm) | H2O + 1-Acyl-sn-glycero-3-phosphoethanolamine dodecanoyl ⇌ H+ + Glycerophosphoethanolamine + ddca | cytosol | 3.1.1.5 | LCA_RS07070 | -
Lysophospholipase L2 (2-acylglycerophosphoethanolamine, n-C18:1) | H2O + 2-Acyl-sn-glycero-3-phosphoethanolamine octadec-11-enoyl ⇌ H+ + Glycerophosphoethanolamine + octadecenoate | cytosol | 3.1.1.5 | LCA_RS07070 | -
Lysophospholipase L2 (2-acylglycerophosphoethanolamine, n-C14:0) | H2O + 2-Acyl-sn-glycero-3-phosphoethanolamine tetradecanoyl ⇌ H+ + Glycerophosphoethanolamine + Myristic acid | cytosol | 3.1.1.5 | LCA_RS07070 | -
Lysophospholipase L2 (2-acylglycerophosphoethanolamine, n-C18:0) | H2O + 2-Acyl-sn-glycero-3-phosphoethanolamine (n-C18:0) ⇌ H+ + Glycerophosphoethanolamine + ocdca | cytosol | 3.1.1.5 | LCA_RS07070 | -
Lysophospholipase L1 (2-acylglycerophosphoethanolamine, n-C14:0) (periplasm) | H2O + 1-Acyl-sn-glycero-3-phosphoethanolamine tetradecanoyl ⇌ H+ + Glycerophosphoethanolamine + Myristic acid | cytosol | 3.1.1.5 | LCA_RS07070 | -
Lysophospholipase L1 (2-acylglycerophosphoethanolamine, n-C16:0) (periplasm) | H2O + 1-Acyl-sn-glycero-3-phosphoethanolamine hexadecanoyl ⇌ H+ + Palmitate + Glycerophosphoethanolamine | cytosol | 3.1.1.5 | LCA_RS07070 | -
Lysophospholipase L1 (2-acylglycerophosphoglycerol, n-C16:0) (periplasm) | H2O + 1-Acyl-sn-glycero-3-phosphoglycerol hexadecanoyl ⇌ H+ + Palmitate + Glycerophosphoglycerol | cytosol | 3.1.1.5 | LCA_RS07070 | -
Lysophospholipase L2 (2-acylglycerophosphoglycerol, n-C16:0) | H2O + 2-Acyl-sn-glycero-3-phosphoglycerol hexadecanoyl ⇌ H+ + Palmitate + Glycerophosphoglycerol | cytosol | 3.1.1.5 | LCA_RS07070 | -
Lysophospholipase L1 (2-acylglycerophosphoglycerol, n-C18:0) (periplasm) | H2O + 1-Acyl-sn-glycero-3-phosphoglycerol octadecanoyl ⇌ H+ + ocdca + Glycerophosphoglycerol | cytosol | 3.1.1.5 | LCA_RS07070 | -
Lysophospholipase L2 (2-acylglycerophosphoglycerol, n-C18:0) | H2O + 2-Acyl-sn-glycero-3-phosphoglycerol octadecanoyl ⇌ H+ + ocdca + Glycerophosphoglycerol | cytosol | 3.1.1.5 | LCA_RS07070 | -
Phospholipase A2 (phosphatidylglycerol, n-C18:0) (periplasm) | H+ + ocdca + 1-Acyl-sn-glycero-3-phosphoglycerol octadecanoyl → H2O + Phosphatidylglycerol dioctadecanoyl | cytosol | 3.1.1.4 | - | -
Phospholipase A2 (phosphatidylethanolamine, n-C18:0) (periplasm) | 3 H+ + ocdca + L-2-Lysophosphatidylethanolamine → H2O + phosphatidylethanolamine dioctadecanoyl | cytosol | 3.1.1.4 | - | -
Lysophospholipase L1 (2-acylglycerophosphoglycerol, n-C14:1) (periplasm) | H2O + 1-Acyl-sn-glycero-3-phosphoglycerol tetradec-7-enoyl ⇌ H+ + Glycerophosphoglycerol + tetradecenoate | cytosol | 3.1.1.5 | LCA_RS07070 | -
Lysophospholipase L2 (2-acylglycerophosphoglycerol, n-C14:0) | H2O + 2-Acyl-sn-glycero-3-phosphoglycerol tetradecanoyl ⇌ H+ + Glycerophosphoglycerol + Myristic acid | cytosol | 3.1.1.5 | LCA_RS07070 | -
Lysophospholipase L2 (2-acylglycerophosphoglycerol, n-C18:1) | H2O + 2-Acyl-sn-glycero-3-phosphoglycerol octadec-11-enoyl ⇌ H+ + Glycerophosphoglycerol + octadecenoate | cytosol | 3.1.1.5 | LCA_RS07070 | -
Lysophospholipase L1 (2-acylglycerophosphoglycerol, n-C12:0) (periplasm) | H2O + 1-Acyl-sn-glycero-3-phosphoglycerol dodecanoyl ⇌ H+ + ddca + Glycerophosphoglycerol | cytosol | 3.1.1.5 | LCA_RS07070 | -
Lysophospholipase L1 (2-acylglycerophosphoglycerol, n-C14:0) (periplasm) | H2O + 1-Acyl-sn-glycero-3-phosphoglycerol tetradecanoyl ⇌ H+ + Glycerophosphoglycerol + Myristic acid | cytosol | 3.1.1.5 | LCA_RS07070 | -
Lysophospholipase L1 (2-acylglycerophosphoglycerol, n-C18:1) (periplasm) | H2O + 1-Acyl-sn-glycero-3-phosphoglycerol octadec-11-enoyl ⇌ H+ + Glycerophosphoglycerol + octadecenoate | cytosol | 3.1.1.5 | LCA_RS07070 | -
Lysophospholipase L2 (2-acylglycerophosphoglycerol, n-C16:1) | H2O + 2-Acyl-sn-glycero-3-phosphoglycerol hexadec-9-enoyl ⇌ H+ + Glycerophosphoglycerol + hexadecenoate | cytosol | 3.1.1.5 | LCA_RS07070 | -
Lysophospholipase L2 (2-acylglycerophosphoethanolamine, n-C16:1) | H2O + 2-Acyl-sn-glycero-3-phosphoethanolamine hexadec-9-enoyl ⇌ H+ + Glycerophosphoethanolamine + hexadecenoate | cytosol | 3.1.1.5 | LCA_RS07070 | -
Lysophospholipase L1 (2-acylglycerophosphoethanolamine, n-C14:1) (periplasm) | H2O + 1-Acyl-sn-glycero-3-phosphoethanolamine tetradec-7-enoyl ⇌ H+ + Glycerophosphoethanolamine + tetradecenoate | cytosol | 3.1.1.5 | LCA_RS07070 | -
1-tetradec-7-enoyl-sn-glycerol 3-phosphate O-acyltransferase (n-C14:1) | H+ + Tetradecenoyl-ACP + 1-tetradec-7-enoyl-sn-glycerol 3-phosphate → ACP + 1,2-ditetradec-7-enoyl-sn-glycerol 3-phosphate | cytosol | 2.3.1.51 | LCA_RS06300 | -
diacylglycerol kinase (n-C14:1) | ATP + 1,2-Diacyl-sn-glycerol ditetradec-7-enoyl ⇌ ADP + 1,2-ditetradec-7-enoyl-sn-glycerol 3-phosphate | cytosol | 2.7.1.107 | LCA_RS04405 | -
CDP-diacylglycerol synthetase (n-C14:1) | CTP + 1,2-ditetradec-7-enoyl-sn-glycerol 3-phosphate ⇌ PPi + H+ + CDP-1,2-ditetradec-7-enoylglycerol | cytosol | 2.7.7.41 | LCA_RS06255 | -
1-octadecanoyl-sn-glycerol 3-phosphate O-acyltransferase (n-C18:0) | 2 H+ + Octadecanoyl-ACP + 1-octadecanoyl-sn-glycerol 3-phosphate → ACP + 1,2-dioctadecanoyl-sn-glycerol 3-phosphate | cytosol | 2.3.1.51 | LCA_RS06300 | -
CDP-diacylglycerol synthetase (n-C18:0) | CTP + 1,2-dioctadecanoyl-sn-glycerol 3-phosphate ⇌ PPi + H+ + CDP-1,2-dioctadecanoylglycerol | cytosol | 2.7.7.41 | LCA_RS06255 | -
diacylglycerol kinase (n-C18:0) | ATP + 1,2-Diacyl-sn-glycerol dioctadecanoyl ⇌ ADP + 1,2-dioctadecanoyl-sn-glycerol 3-phosphate | cytosol | 2.7.1.107 | LCA_RS04405 | -
sn-Glycero-3-phosphocholine glycerophosphohydrolase | H2O + Glycerophosphocholine → H+ + Glycerol-3-phosphate + Choline | cytosol | 3.1.4.2, 3.1.4.46 | LCA_RS02040 and LCA_RS01135 and LCA_RS02980 | -
Lysophospholipase L2 (2-acylglycerophosphoglycerol, n-C14:1) | H2O + 2-Acyl-sn-glycero-3-phosphoglycerol tetradec-7-enoyl → H+ + Glycerophosphoglycerol + tetradecenoate | cytosol | 3.1.1.5 | LCA_RS07070 | -
Lysophospholipase L2 (2-acylglycerophosphoethanolamine, n-C14:1) | H2O + 2-Acyl-sn-glycero-3-phosphoethanolamine tetradec-7-enoyl → H+ + Glycerophosphoethanolamine + tetradecenoate | cytosol | 3.1.1.5 | LCA_RS07070 | -
Lysophospholipase L1 (2-acylglycerophosphoethanolamine, n-C18:0) (periplasm) | H2O + H+ + L-2-Lysophosphatidylethanolamine → Glycerophosphoethanolamine + ocdca | cytosol | 3.1.1.5 | LCA_RS07070 | -
Lysophospholipase L2 (2-acylglycerophosphotidate, n-C14:1) | H2O + 2-tetradec-7-enoyl-sn-glycerol 3-phosphate → 2 H+ + Glycerol-3-phosphate + tetradecenoate | cytosol | 3.1.1.5 | LCA_RS07070 | -

Genes: LCA_RS07070, LCA_RS06300, LCA_RS04405, LCA_RS06255, LCA_RS02040, LCA_RS01135, LCA_RS02980, LCA_RS02670, LCA_RS04890, LCA_RS03540, LCA_RS02520, LCA_RS03300, LCA_RS07825